Lipoprotein biosynthesis (diacylglyceryl transfer) in Amycolatopsis cihanbeyliensis

Class: Protein modification. Proteins placed by automatic annotation (unreviewed entries).

Member: phosphatidylglycerol--prolipoprotein diacylglyceryl transferase (EC 2.5.1.145). Genes: lgt (FB471_1799, A0A542DGB2)
  L-cysteinyl-[prolipoprotein] + a 1,2-diacyl-sn-glycero-3-phospho-(1'-sn-glycerol) = an S-1,2-diacyl-sn-glyceryl-L-cysteinyl-[prolipoprotein] + sn-glycerol 1-phosphate + H(+) [RHEA:56712]
